Gut microbiome atlas model msp_0152: Primary bile acid biosynthesis
Organism: [Ruminococcus] faecis (metagenomic species pangenome msp_0152)
4 reactions.
The model file names no subsystems; reactions are grouped by the subsystem or pathway that their identifiers have in BiGG, VMH, KEGG or MetaCyc, so a group may be only a fragment of its pathway.

- H2O + Taurocholate <-> Taurine + Cholate in the cytosol. Taurocholate amidohydrolase (EC 3.5.1.24), no gene assigned.
- H2O + Taurochenodeoxycholate <-> Taurine + Chenodiol in the cytosol. chenodeoxycholoyltaurine amidohydrolase (EC 3.5.1.24, 3.5.1.74), no gene assigned.
- H2O + Glycochenodeoxycholate <-> Glycine + Chenodiol in the cytosol. Glycochenodeoxycholate amidohydrolase (EC 3.5.1.24), no gene assigned.
- H2O + Glycocholate <-> Glycine + Cholate in the cytosol. Glycocholate amidohydrolase (EC 3.5.1.24), no gene assigned.